Histidine metabolism in Mycetocola reblochoni REB411
Subsystem of EMBL GEMs Mycetocola reblochoni REB411, a genome-scale metabolic model of Mycetocola reblochoni REB411. It holds 10 reactions and 11 genes.
The model file names no subsystems; reactions are grouped by the subsystem or pathway that their identifiers have in BiGG, VMH, KEGG or MetaCyc, so a group may be only a fragment of its pathway.

- ATP + Alpha-D-Ribose 5-phosphate <=> AMP + H+ + 5-Phospho-alpha-D-ribose 1-diphosphate in the cytosol. Phosphoribosylpyrophosphate synthetase (EC 2.7.6.1), encoded by WP_087136485.1.
- ATP + 5-Phospho-alpha-D-ribose 1-diphosphate => Diphosphate + 1-(5-Phosphoribosyl)-ATP in the cytosol. ATP phosphoribosyltransferase (EC 2.4.2.17), encoded by WP_087136638.1.
- H2O + 1-(5-Phosphoribosyl)-ATP => H+ + Diphosphate + 1-(5-Phosphoribosyl)-AMP in the cytosol. Phosphoribosyl-ATP pyrophosphatase (EC 3.6.1.31), encoded by WP_087136637.1.
- H2O + 1-(5-Phosphoribosyl)-AMP => 1-(5-Phosphoribosyl)-5-[(5-phosphoribosylamino)methylideneamino]imidazole-4-carboxamide in the cytosol. Phosphoribosyl-AMP cyclohydrolase (EC 3.5.4.19), encoded by WP_087136640.1.
- 1-(5-Phosphoribosyl)-5-[(5-phosphoribosylamino)methylideneamino]imidazole-4-carboxamide <=> 5-[(5-phospho-1-deoxyribulos-1-ylamino)methylideneamino]-1-(5-phosphoribosyl)imidazole-4-carboxamide in the cytosol. 1-(5-phosphoribosyl)-5-[(5-phosphoribosylamino)methylideneamino)imidazole-4-carboxamide isomerase (EC 5.3.1.16), encoded by WP_087135887.1.
- L-Glutamine + 5-[(5-phospho-1-deoxyribulos-1-ylamino)methylideneamino]-1-(5-phosphoribosyl)imidazole-4-carboxamide => 5-Amino-1-(5-Phospho-D-ribosyl)imidazole-4-carboxamide + D-erythro-1-(Imidazol-4-yl)glycerol 3-phosphate + L-Glutamate + H+ in the cytosol. Imidazole-glycerol-3-phosphate synthase (EC 4.1.3.-), encoded by WP_087136639.1.
- D-erythro-1-(Imidazol-4-yl)glycerol 3-phosphate => H2O + 3-(Imidazol-4-yl)-2-oxopropyl phosphate in the cytosol. Imidazoleglycerol-phosphate dehydratase (EC 4.2.1.19), encoded by WP_087135889.1.
- L-Glutamate + 3-(Imidazol-4-yl)-2-oxopropyl phosphate => 2-Oxoglutarate + L-Histidinol phosphate in the cytosol. Histidinol-phosphate transaminase (EC 2.6.1.9), encoded by WP_087135890.1 or WP_087137202.1.
- H2O + L-Histidinol phosphate => L-Histidinol + Phosphate in the cytosol. Histidinol-phosphatase (EC 3.1.3.15), encoded by WP_087136834.1.
- H2O + L-Histidinol + 2 NAD+ => 3 H+ + L-Histidine + 2 NADH in the cytosol. Histidinol dehydrogenase (EC 1.1.1.23), encoded by WP_087136727.1.